Organism: Luteimicrobium xylanilyticum. Proteins placed by automatic annotation (unreviewed entries).

Sub-pathway: (S)-dihydroorotate from bicarbonate
Step 1 of 3: carbamoyl-phosphate synthase (glutamine-hydrolyzing) (EC 6.3.5.5); glutaminase (EC 3.5.1.2). Genes: carA (KDY119_01854, A0A5P9QB93)
  hydrogencarbonate + L-glutamine + 2 ATP + H2O = carbamoyl phosphate + L-glutamate + 2 ADP + phosphate + 2 H(+) [RHEA:18633]
  L-glutamine + H2O = L-glutamate + NH4(+) [RHEA:15889]
Step 1 of 3: carbamoyl-phosphate synthase (glutamine-hydrolyzing) (EC 6.3.5.5); carbamoyl-phosphate synthase (ammonia) (EC 6.3.4.16). Genes: carB (KDY119_01853, A0A5P9QA62)
  hydrogencarbonate + L-glutamine + 2 ATP + H2O = carbamoyl phosphate + L-glutamate + 2 ADP + phosphate + 2 H(+) [RHEA:18633]
  hydrogencarbonate + NH4(+) + 2 ATP = carbamoyl phosphate + 2 ADP + phosphate + 2 H(+) [RHEA:18029]
Step 2 of 3: aspartate carbamoyltransferase (EC 2.1.3.2). Genes: pyrB (KDY119_01857, A0A5P9QCY8)
  carbamoyl phosphate + L-aspartate = N-carbamoyl-L-aspartate + phosphate + H(+) [RHEA:20013]
Step 3 of 3: dihydroorotase (EC 3.5.2.3). Genes: pyrC (KDY119_01856, A0A5P9QA92)
  (S)-dihydroorotate + H2O = N-carbamoyl-L-aspartate + H(+) [RHEA:24296]

Sub-pathway: orotate from (S)-dihydroorotate (quinone route)
Step 1 of 1: dihydroorotate dehydrogenase (quinone) (EC 1.3.5.2). Genes: pyrD (KDY119_02106, A0A5P9QBT1)
  (S)-dihydroorotate + a quinone = orotate + a quinol [RHEA:30187]

Sub-pathway: UMP from orotate
Step 1 of 2: orotate phosphoribosyltransferase (EC 2.4.2.10). Genes: pyrE (KDY119_03246, A0A5P9QE20), pyrE (KDY119_03459, A0A5P9QEM0)
  orotidine 5'-phosphate + diphosphate = orotate + 5-phospho-alpha-D-ribose 1-diphosphate [RHEA:10380]
Step 2 of 2: orotidine-5'-phosphate decarboxylase (EC 4.1.1.23). Genes: pyrF (KDY119_01852, A0A5P9QB38)
  orotidine 5'-phosphate + H(+) = UMP + CO2 [RHEA:11596]

Pathway: UMP biosynthesis via de novo pathway (pyrimidine metabolism) in Luteimicrobium xylanilyticum.
